# Sphingolipid metabolism - Cryptococcus gattii
KEGG pathway cgi00600
Organism: Cryptococcus gattii (Eukaryotes > Fungi > Basidiomycetes > Tremellomycetes)
Genes are placed on KEGG's reference pathway by orthology. The organism may not use every step.
Class: Metabolism > Lipid metabolism

[Ceramide biosynthesis (module M00094, complete in this genome)]
Step 1: Palmitoyl-CoA + L-Serine => 3-Dehydrosphinganine. Palmitoyl-CoA + L-Serine <=> 3-Dehydrosphinganine + CoA + CO2 (R01281, EC 2.3.1.50). Catalysed by serine palmitoyltransferase: CGB_A8300W, CGB_C0190C.
Step 2: 3-Dehydrosphinganine => Sphinganine. Sphinganine + NADP+ <=> 3-Dehydrosphinganine + NADPH + H+ (R02978, EC 1.1.1.102). Catalysed by 3-dehydrosphinganine reductase: CGB_G6430W.
Step 3: Sphinganine => Dihydroceramide. Acyl-CoA + Sphinganine <=> CoA + Dihydroceramide (R06517, EC 2.3.1.297). Catalysed by very-long-chain ceramide synthase: CGB_B8100W, CGB_E6060C, ceramide synthase component (CGB_E6070C).
Step 4: Dihydroceramide => N-Acylsphingosine. Dihydroceramide + 2 Ferrocytochrome b5 + Oxygen + 2 H+ <=> N-Acylsphingosine + 2 Ferricytochrome b5 + 2 H2O (R06519, EC 1.14.19.17). Catalysed by sphingolipid 4-desaturase/C4-monooxygenase: CGB_A7030C.

[Sphingosine degradation (module M00100, complete in this genome)]
Step 1: Sphingosine => Sphingosine 1-phosphate. Sphingosine + ATP <=> Sphingosine 1-phosphate + ADP (R01926, EC 2.7.1.91). Catalysed by sphingosine kinase: CGB_D5450C.
Step 2: Sphingosine 1-phosphate => Ethanolamine phosphate. Sphingosine 1-phosphate <=> Ethanolamine phosphate + Hexadecenal (R06516, EC 4.1.2.27). Catalysed by sphinganine-1-phosphate aldolase: CGB_L0300W.

[Further reactions]
  N-Acylsphingosine => Glucosylceramide. UDP-glucose + N-Acylsphingosine <=> UDP + Glucosylceramide (R01497, EC 2.4.1.80). Catalysed by ceramide glucosyltransferase: CGB_L2710C.
  Dihydroceramide => Sphinganine. Dihydroceramide + H2O <=> Fatty acid + Sphinganine (R06518, EC 3.5.1.23). Catalysed by dihydroceramidase: CGB_D4150W.
  Sphinganine => Sphinganine 1-phosphate. ATP + Sphinganine <=> ADP + Sphinganine 1-phosphate (R02976, EC 2.7.1.91). Catalysed by sphingosine kinase: CGB_D5450C.
  Sphinganine 1-phosphate => Ethanolamine phosphate. Sphinganine 1-phosphate <=> Ethanolamine phosphate + Hexadecanal (R02464, EC 4.1.2.27). Catalysed by sphinganine-1-phosphate aldolase: CGB_L0300W.
  Sphinganine => Phytosphingosine. Sphinganine + 2 Ferrocytochrome b5 + Oxygen + 2 H+ <=> Phytosphingosine + 2 Ferricytochrome b5 + H2O (R06525, EC 1.14.18.5). Catalysed by sphinganine C4-monooxygenase: CGB_A3120W.
  Phytosphingosine => Phytoceramide. C26-CoA + Phytosphingosine <=> CoA + Phytoceramide (R06527, EC 2.3.1.297). Catalysed by very-long-chain ceramide synthase: CGB_B8100W, CGB_E6060C, ceramide synthase component.
  Dihydroceramide => Phytoceramide. Dihydroceramide + 2 Ferrocytochrome b5 + Oxygen + 2 H+ <=> Phytoceramide + 2 Ferricytochrome b5 + H2O (R06526, EC 1.14.18.5). Catalysed by sphinganine C4-monooxygenase: CGB_A3120W.
  Sphingomyelin => N-Acylsphingosine. Sphingomyelin + H2O <=> N-Acylsphingosine + Choline phosphate (R02541, EC 3.1.4.12). Catalysed by sphingomyelin phosphodiesterase: CGB_M3560C; sphingomyelin phosphodiesterase 2: CGB_A6250W.
  Gangliotriaosylceramide-II3 sulfate => Lactosylceramide sulfate. Gangliotriaosylceramide-II3 sulfate + H2O <=> Lactosylceramide sulfate + N-Acetyl-D-galactosamine (R12963, EC 3.2.1.52). Catalysed by hexosaminidase: CGB_F1600C.
  Globoside => alpha-D-Galactosyl-(1->4)-beta-D-galactosyl-(1->4)-beta-D-glucosyl-(1<->1)-ceramide. alpha-D-Galactosyl-(1->4)-beta-D-galactosyl-(1->4)-beta-D-glucosyl-(1<->1)-ceramide + N-Acetyl-D-galactosamine <=> Globoside + H2O (R04184, EC 3.2.1.52). Catalysed by hexosaminidase: CGB_F1600C.
  N-Acetyl-D-galactosaminyl-(N-acetylneuraminyl)-D-galactosyl-D-glucosylceramide => GM3. N-Acetyl-D-galactosaminyl-(N-acetylneuraminyl)-D-galactosyl-D-glucosylceramide + H2O <=> GM3 + N-Acetyl-D-galactosamine (R04586, EC 3.2.1.52). Catalysed by hexosaminidase: CGB_F1600C.
  GA2 => Lactosylceramide. GA2 + H2O <=> Lactosylceramide + N-Acetyl-D-galactosamine (R03492, EC 3.2.1.52). Catalysed by hexosaminidase: CGB_F1600C.

[Compounds on the reference map, across all species]
L-Serine; Palmitoyl-CoA; N-Acylsphingosine; Sphingosine; Ethanolamine phosphate; Sphingomyelin; Sphinganine; Sphinganine 1-phosphate; Glucosylceramide; Lactosylceramide; Psychosine; Galactosylceramide; 3-Dehydrosphinganine; Ceramide 1-phosphate; D-Glucosylsphingosine; Globoside; Lactosylceramide sulfate; Sphingosyl-phosphocholine; GM3; alpha-D-Galactosyl-(1->4)-beta-D-galactosyl-(1->4)-beta-D-glucosyl-(1<->1)-ceramide; N-Acetyl-D-galactosaminyl-(N-acetylneuraminyl)-D-galactosyl-D-glucosylceramide; D-Galactosyl-N-acetyl-D-galactosaminyl-(N-acetylneuraminyl)-D-galactosyl-D-glucosylceramide; Ceramide 2-aminoethylphosphonate; Ceramide phosphoethanolamine; Sphingosine 1-phosphate; Sulfatide; Digalactosylceramide; Digalactosylceramide sulfate; GM4; GA2; GA1; Dihydroceramide; Phytosphingosine; Phytoceramide; Gangliotriaosylceramide-II3 sulfate; Oxidized ceramide

[Modules complete in this genome]
  Sphingosine degradation (M00100)
  Ceramide biosynthesis (M00094)

[Related pathways]
  Glycine, serine and threonine metabolism; Glycosphingolipid biosynthesis - ganglio series
